Menaquinone biosynthesis in Paraburkholderia graminis C4D1M

Class: Quinol/quinone metabolism. Proteins placed by automatic annotation (unreviewed entries).

Sub-pathway: menaquinol from 1,4-dihydroxy-2-naphthoate
Step 2 of 2: demethylmenaquinone methyltransferase (EC 2.1.1.163); 2-methoxy-6-polyprenyl-1,4-benzoquinol methylase (EC 2.1.1.201). Genes: ubiE (BgramDRAFT_1413, B1FWP9)
  a 2-demethylmenaquinol + S-adenosyl-L-methionine = a menaquinol + S-adenosyl-L-homocysteine + H(+) [RHEA:42640]
  a 2-methoxy-6-(all-trans-polyprenyl)benzene-1,4-diol + S-adenosyl-L-methionine = a 5-methoxy-2-methyl-3-(all-trans-polyprenyl)benzene-1,4-diol + S-adenosyl-L-homocysteine + H(+) [RHEA:28286]
